Protein modification > phosphorylation > TKL protein kinase superfamily > protein kinase (LRR-IV)
Oryza brachyantha, MapMan bin assignment (PLAZA 5.0)

Identifier: 18.4.1.4
Parent bin: Protein modification > phosphorylation > TKL protein kinase superfamily

Genes assigned to this bin (2):
- LOC102719020 (somatic embryogenesis receptor kinase 4)
- OB01G30140
